Membrane Metabolism in Aquiflexum balticum DSM 16537
Subsystem of EMBL GEMs Aquiflexum balticum DSM 16537, a genome-scale metabolic model of Aquiflexum balticum DSM 16537. It holds 10 reactions and 1 gene.
The model file names no subsystems; reactions are grouped by the subsystem or pathway that their identifiers have in BiGG, VMH, KEGG or MetaCyc, so a group may be only a fragment of its pathway.

1. FASm220
   3 H+ + (S)-Methylmalonyl-CoA + 2 Nicotinamide adenine dinucleotide phosphate - reduced + Arachidic acid => CO2 + Coenzyme A + H2O + 2 Nicotinamide adenine dinucleotide phosphate + Methyl behenic acid  (cytosol)
   Genes: WP_084123668.1

2. FASm240
   3 H+ + (S)-Methylmalonyl-CoA + 2 Nicotinamide adenine dinucleotide phosphate - reduced + Methyl behenic acid => CO2 + Coenzyme A + H2O + 2 Nicotinamide adenine dinucleotide phosphate + Dimethyl lignoceric acid  (cytosol)
   Genes: WP_084123668.1

3. FASm260
   3 H+ + (S)-Methylmalonyl-CoA + 2 Nicotinamide adenine dinucleotide phosphate - reduced + Dimethyl lignoceric acid => CO2 + Coenzyme A + H2O + 2 Nicotinamide adenine dinucleotide phosphate + Tri-methyl hexacosanoate  (cytosol)
   Genes: WP_084123668.1

4. FASm280
   3 H+ + (S)-Methylmalonyl-CoA + 2 Nicotinamide adenine dinucleotide phosphate - reduced + Tri-methyl hexacosanoate => CO2 + Coenzyme A + H2O + 2 Nicotinamide adenine dinucleotide phosphate + Tetra-methyl octacosanoate  (cytosol)
   Genes: WP_084123668.1

5. PDIMAS
   2 H+ + 2 Tetra-methyl octacosanoate + Phthiocerol A => 2 H2O + Phthiocerol dimycocerosate A (Mtb)  (cytosol)

6. GGLUCT2
   5 L Glutamyl L alanine => L-Alanine + 5-Oxoproline  (cytosol)

7. PREPTHS
   14 H+ + 2 Malonyl-CoA + 2 (S)-Methylmalonyl-CoA + 10 Nicotinamide adenine dinucleotide phosphate - reduced + Eicosanoyl-ACP (n-C20:0) => 2 CO2 + 4 Coenzyme A + 5 H2O + 10 Nicotinamide adenine dinucleotide phosphate + Phthiocerol precursor bound ACP  (cytosol)

8. PREPHACPH
   H2O + Phthiocerol precursor bound ACP => Acyl carrier protein + H+ + Phthiocerol precursor  (cytosol)

9. PHTHDLS
   H+ + Phthiocerol precursor => CO2 + Phthiodolone  (cytosol)

10. PHTHS
   S-Adenosyl-L-methionine + Nicotinamide adenine dinucleotide phosphate - reduced + Phthiodolone => S-Adenosyl-L-homocysteine + Nicotinamide adenine dinucleotide phosphate + Phthiocerol A  (cytosol)